One subsystem of EMBL GEMs Azotobacter vinelandii CA, a genome-scale metabolic model of Azotobacter vinelandii CA: 128 reactions and 130 genes.
The model file names no subsystems; reactions are grouped by the subsystem or pathway that their identifiers have in BiGG, VMH, KEGG or MetaCyc, so a group may be only a fragment of its pathway.

- 4-amino-4-deoxychorismate → 4-Aminobenzoate + H+ + Pyruvate in the cytosol. 4-aminobenzoate synthase (EC 4.1.3.38), encoded by pabC or mltG.
- Glyceraldehyde 3-phosphate + H+ + Pyruvate → CO2 + 1-deoxy-D-xylulose 5-phosphate in the cytosol. 1-deoxy-D-xylulose 5-phosphate synthase (EC 2.2.1.7), encoded by dxs.
- 1-deoxy-D-xylulose 5-phosphate + H+ + NADPH → 2-C-methyl-D-erythritol 4-phosphate + NADP+ in the cytosol. 1-deoxy-D-xylulose reductoisomerase (EC 1.1.1.267), encoded by WP_012702408.1.
- 2-C-methyl-D-erythritol 4-phosphate + CTP + H+ → 4-(cytidine 5'-diphospho)-2-C-methyl-D-erythritol + Diphosphate in the cytosol. 2-C-methyl-D-erythritol 4-phosphate cytidylyltransferase (EC 2.7.7.60), encoded by ispD.
- 4-(cytidine 5'-diphospho)-2-C-methyl-D-erythritol + ATP → 2-phospho-4-(cytidine 5'-diphospho)-2-C-methyl-D-erythritol + ADP + H+ in the cytosol. 4-(cytidine 5'-diphospho)-2-C-methyl-D-erythritol kinase (EC 2.7.1.148), encoded by ispE.
- 2-phospho-4-(cytidine 5'-diphospho)-2-C-methyl-D-erythritol → 2-C-methyl-D-erythritol 2,4-cyclodiphosphate + CMP in the cytosol. 2-C-methyl-D-erythritol 2,4-cyclodiphosphate synthase (EC 4.6.1.12), encoded by ispF.
- 2-C-methyl-D-erythritol 2,4-cyclodiphosphate + NADH → 1-hydroxy-2-methyl-2-(E)-butenyl 4-diphosphate + H2O + NAD+ in the cytosol. 2C-methyl-D-erythritol 2,4 cyclodiphosphate dehydratase, encoded by ACZ5DL_RS19015.
- H+ + 1-hydroxy-2-methyl-2-(E)-butenyl 4-diphosphate + NADH → Dimethylallyl diphosphate + H2O + NAD+ in the cytosol. 1-hydroxy-2-methyl-2-(E)-butenyl 4-diphosphate reductase (dmpp) (EC 1.17.1.2), encoded by rpsA.
- Dimethylallyl diphosphate + Isopentenyl diphosphate → Geranyl diphosphate + Diphosphate in the cytosol. Dimethylallyltranstransferase (EC 2.5.1.1), encoded by ispA or WP_012701929.1.
- Geranyl diphosphate + Isopentenyl diphosphate → Farnesyl diphosphate + Diphosphate in the cytosol. Geranyltranstransferase (EC 2.5.1.10), encoded by ispA or WP_012701929.1.
- Farnesyl diphosphate + H2O + Protoheme → Heme O + Diphosphate in the cytosol. Heme O synthase (EC 2.5.1.-), encoded by cyoE.
- Farnesyl diphosphate + 5 Isopentenyl diphosphate → All-trans-Octaprenyl diphosphate + 5 Diphosphate in the cytosol. Octaprenyl pyrophosphate synthase (EC 2.5.1.90), encoded by WP_012701929.1 or ACZ5DL_RS04470.
- 1,4-Dihydroxy-2-naphthoate + All-trans-Octaprenyl diphosphate → 2-Demethylmenaquinone 8 + CO2 + H+ + Diphosphate in the cytosol. 1,4-dihydroxy-2-naphthoate octaprenyltransferase, no gene assigned.
- 2-Demethylmenaquinone 8 + S-Adenosyl-L-methionine → S-Adenosyl-L-homocysteine + H+ + Menaquinone 8 in the cytosol. S-adenosylmethione:2-demethylmenaquinone methyltransferase, encoded by rraA or ubiE.
- 4-Hydroxybenzoate + All-trans-Octaprenyl diphosphate → 3-Octaprenyl-4-hydroxybenzoate + Diphosphate in the cytosol. Hydroxybenzoate octaprenyltransferase (EC 2.5.1.39), encoded by ubiA.
- 3-Octaprenyl-4-hydroxybenzoate + H+ → 2-Octaprenylphenol + CO2 in the cytosol. Octaprenyl-hydroxybenzoate decarboxylase (EC 4.1.1.98), encoded by ubiD.
- 2-Octaprenylphenol + 0.5 O2 → 2-Octaprenyl-6-hydroxyphenol in the cytosol. 2-Octaprenylphenol hydroxylase, encoded by ubiB.
- Farnesyl diphosphate + 8 Isopentenyl diphosphate → 8 Diphosphate + Undecaprenyl diphosphate in the cytosol. Undecaprenyl diphosphate synthase (EC 2.5.1, 2.5.1.31, 2.5.1.), encoded by uppS.
- Isopentenyl diphosphate ⇌ Dimethylallyl diphosphate in the cytosol. Isopentenyl-diphosphate D-isomerase (EC 5.3.3.2), encoded by ACZ5DL_RS20315 or idi.
- H+ + 1-hydroxy-2-methyl-2-(E)-butenyl 4-diphosphate + NADH → H2O + Isopentenyl diphosphate + NAD+ in the cytosol. 1-hydroxy-2-methyl-2-(E)-butenyl 4-diphosphate reductase (ipdp) (EC 1.17.1.2), encoded by ispH or rpsA.
- 1-deoxy-D-xylulose 5-phosphate + NAD+ + O-Phospho-4-hydroxy-L-threonine → CO2 + H+ + 2 H2O + NADH + Pyridoxine 5'-phosphate + Phosphate in the cytosol. Pyridoxine 5'-phosphate synthase, encoded by pdxJ and WP_012703150.1.
- O2 + Pyridoxine 5'-phosphate → Hydrogen peroxide + Pyridoxal 5'-phosphate in the cytosol. Pyridoxine 5'-phosphate oxidase (EC 1.4.3.5), encoded by ACZ5DL_RS20095 or pdxH.
- L-Alanine + Pyridoxal 5'-phosphate → Pyridoxamine 5'-phosphate + Pyruvate in the cytosol. Alanine transaminase, no gene assigned.
- H2O + O2 + Pyridoxamine 5'-phosphate → Hydrogen peroxide + Ammonium + Pyridoxal 5'-phosphate in the cytosol. Pyridoxamine 5'-phosphate oxidase (EC 1.4.3.5), encoded by ACZ5DL_RS20095.
- ATP + L-Cysteine + 1-deoxy-D-xylulose 5-phosphate + L-Tyrosine → 4-Methyl-5-(2-phosphoethyl)-thiazole + L-Alanine + AMP + CO2 + H+ + H2O + Diphosphate + 4-Hydroxy-benzyl alcohol in the cytosol. Thiazole phosphate synthesis, encoded by thiL.
- 2-Methyl-4-amino-5-hydroxymethylpyrimidine diphosphate + 4-Methyl-5-(2-phosphoethyl)-thiazole + H+ → Diphosphate + Thiamin monophosphate in the cytosol. Thiamine-phosphate diphosphorylase (EC 2.5.1.3), encoded by thiE.
- ATP + Thiamin monophosphate → ADP + Thiamine diphosphate in the cytosol. Thiamine-phosphate kinase (EC 2.7.4.16), encoded by thiL or thiI.
- H2O + Thiamine diphosphate → H+ + Phosphate + Thiamin monophosphate in the cytosol. Thiamin pyrophosphatase (EC 3.6.1.15), encoded by ACZ5DL_RS10395.
- 2-Demethylmenaquinol 8 + S-Adenosyl-L-methionine → S-Adenosyl-L-homocysteine + H+ + Menaquinol 8 in the cytosol. S-adenosylmethione:2-demthylmenaquinole methyltransferase (menaquinone 8) (EC 2.1.1.163), encoded by ubiE.
- 5-amino-1-(5-phospho-D-ribosyl)imidazole + H2O + NAD+ → 4-Amino-2-methyl-5-phosphomethylpyrimidine + 2 Formate + 3 H+ + NADH in the cytosol. 4-amino-2-methyl-5-phosphomethylpyrimidine synthetase, encoded by thiC.
- 4-Amino-2-methyl-5-phosphomethylpyrimidine + ATP → 2-Methyl-4-amino-5-hydroxymethylpyrimidine diphosphate + ADP in the cytosol. Phosphomethylpyrimidine kinase (EC 2.7.4.7), encoded by thiE or ACZ5DL_RS19300.
- 2-Methyl-4-amino-5-hydroxymethylpyrimidine diphosphate + H2O → 4-Amino-2-methyl-5-phosphomethylpyrimidine + H+ + Phosphate in the cytosol. 2-Methyl-4-amino-5-hydroxymethylpyrimidine diphosphatase, encoded by ACZ5DL_RS10395.
- 5-Amino-6-(5'-phosphoribosylamino)uracil + H+ + NADPH → 5-Amino-6-(5'-phosphoribitylamino)uracil + NADP+ in the cytosol. 5-amino-6-(5-phosphoribosylamino)uracil reductase (EC 1.1.1.193), encoded by WP_072432509.1.
- 5-Amino-6-(5'-phosphoribitylamino)uracil + H2O → 4-(1-D-Ribitylamino)-5-aminouracil + Phosphate in the cytosol. Pyrimidine phosphatase (EC 3.1.3.-), no gene assigned.
- 4-(1-D-Ribitylamino)-5-aminouracil + 3,4-dihydroxy-2-butanone 4-phosphate → 6,7-Dimethyl-8-(1-D-ribityl)lumazine + 2 H2O + Phosphate in the cytosol. Riboflavin synthase (EC 2.5.1.78), encoded by ribH.
- 2 6,7-Dimethyl-8-(1-D-ribityl)lumazine → 4-(1-D-Ribitylamino)-5-aminouracil + Riboflavin in the cytosol. Riboflavin synthase (EC 2.5.1.9), encoded by ACZ5DL_RS20440.
- ATP + Riboflavin → ADP + FMN + H+ in the cytosol. Riboflavin kinase (EC 2.7.1.26), encoded by WP_012700803.1 or ribF.
- ATP + FMN + H+ → FAD + Diphosphate in the cytosol. FMN adenylyltransferase (EC 2.7.7.2), encoded by ribF.
- FMN + H+ + NADH → Reduced FMN + NAD+ in the cytosol. FMN reductase (EC 1.5.1.42), encoded by ACZ5DL_RS13845 or ACZ5DL_RS01285.
- FMN + H+ + NADPH → Reduced FMN + NADP+ in the cytosol. FMN reductase (EC 1.5.1.39), encoded by ssuE or ACZ5DL_RS01285.
- L-Aspartate + H+ → Beta-Alanine + CO2 in the cytosol. Aspartate 1-decarboxylase (EC 4.1.1.15), encoded by panD.
- Beta-Alanine + ATP + (R)-Pantoate → AMP + H+ + (R)-Pantothenate + Diphosphate in the cytosol. Pantothenate synthase (EC 6.3.2.1), encoded by panC.
- ATP + (R)-Pantothenate → D-4'-Phosphopantothenate + ADP + H+ in the cytosol. Pantothenate kinase (EC 2.7.1.33), encoded by ACZ5DL_RS20770.
- L-Aspartate + O2 → H+ + Hydrogen peroxide + Iminoaspartate in the cytosol. L-aspartate oxidase (EC 1.4.3.16), encoded by nadB or ACZ5DL_RS09505.
- Dihydroxyacetone phosphate + Iminoaspartate → 2 H2O + Phosphate + Quinolinate in the cytosol. Quinolinate synthase (EC 2.5.1.72), encoded by nadA.
- 2 H+ + 5-Phospho-alpha-D-ribose 1-diphosphate + Quinolinate → CO2 + Nicotinate D-ribonucleotide + Diphosphate in the cytosol. Nicotinate-nucleotide diphosphorylase (carboxylating) (EC 2.4.2.19), encoded by nadC.
- L-Cysteine + Dethiobiotin → L-Alanine + Biotin + 2 H+ in the cytosol. Biotin synthase (ala-L producing), encoded by bioB.
- Dethiobiotin + 2 Sulfur ⇌ Biotin + Hydrogen sulfide in the cytosol. Biotin synthase (EC 2.8.1.6), no gene assigned.
- S-Adenosyl-L-methionine + Dethiobiotin + Sulfur → Biotin + 5'-Deoxyadenosine + H+ + L-Methionine in the cytosol. Biotin synthase (EC 2.8.1.6), encoded by bioB.
- 5'-Deoxyadenosine + H2O → 5'-deoxyribose + Adenine in the cytosol. 5'-deoxyadenosine nuclosidase, no gene assigned.
- Chorismate → 4-Hydroxybenzoate + Pyruvate in the cytosol. Chorismate pyruvate lyase (EC 4.1.3.40), encoded by ACZ5DL_RS00770.
- GTP + H2O → Cyclic pyranopterin monophosphate + Diphosphate in the cytosol. Cyclic pyranopterin monophosphate synthase (EC 4.1.99.18), encoded by moaC and pqqE.
- Cyclic pyranopterin monophosphate + Cu2+ + 2 MoaD Protein with thiocarboxylate → 5 H+ + 2 MoaD Protein with carboxylate + Molybdopterin in the cytosol. Molybdopterin synthase, encoded by ACZ5DL_RS18400 and moaE.
- ATP + H+ + MoaD Protein with carboxylate → MoaD Protein with bound AMP + Diphosphate in the cytosol. Molybdopterin synthase sulfurylase, encoded by ACZ5DL_RS04175.
- IscS with bound sulfur + MoaD Protein with bound AMP + NADH → AMP + IscS sulfur acceptor protein + MoaD Protein with thiocarboxylate + NAD+ in the cytosol. MoaD sulfuration (nadh, assumed), encoded by ACZ5DL_RS18400 and ACZ5DL_RS04665.
- L-Cysteine + IscS sulfur acceptor protein → L-Alanine + IscS with bound sulfur in the cytosol. ISC Cysteine desulfuration, encoded by nifS or ACZ5DL_RS04665.
- [2Fe-1S] desulfurated iron-sulfur cluster + IscS with bound sulfur + IscU scaffold protein → 4 H+ + IscS sulfur acceptor protein + IscU with bound [2Fe-2S] cluster in the cytosol. ISC [2Fe-2S] regeneration, encoded by (nifU and nifS) or (iscU and ACZ5DL_RS04665).
- FADH2 + 2 Fe2+ + 2 IscS with bound sulfur + IscU with bound [2Fe-2S] cluster → FAD + 6 H+ + 2 IscS sulfur acceptor protein + IscU with two bound [2Fe-2S] clusters in the cytosol. ISC [2Fe-2S] Synthesis II, encoded by (nifU and nifS) or (iscU and ACZ5DL_RS04665 and cyaY).
- FADH2 + 2 H+ + IscU with two bound [2Fe-2S] clusters → FAD + IscU with bound [4Fe-4S] cluster in the cytosol. ISC [4Fe-4S] Reduction, encoded by iscU or (nifU and nifS).
- 4 H+ + IscU with bound [4Fe-4S] cluster → [4Fe-4S] iron-sulfur cluster + IscU scaffold protein in the cytosol. ISC [4Fe-4S] Transfer, encoded by (nifU and nifS) or (iscA and iscU).
- [4Fe-4S] iron-sulfur cluster + 2 S-Adenosyl-L-methionine + H+ + NAD+ + Octanoate (protein bound) → [2Fe-2S] iron-sulfur cluster + 2 5'-Deoxyadenosine + 2 Fe2+ + Lipoate (protein bound) + 2 L-Methionine + NADH in the cytosol. Lipoate synthase, encoded by lipA.
- [2Fe-2S] iron-sulfur cluster + S-Adenosyl-L-methionine + Dethiobiotin → [2Fe-1S] desulfurated iron-sulfur cluster + Biotin + 5'-Deoxyadenosine + H+ + L-Methionine in the cytosol. Biotin synthase, encoded by bioB.
- Fe2+ + Protoporphyrin → 2 H+ + Protoheme in the cytosol. Ferrochelatase (EC 4.99.1.1), encoded by hemH.
- Fe2+ + Sirohydrochlorin → 3 H+ + Siroheme in the cytosol. Sirohydrochlorin ferrochelatase (EC 4.99.1.4), encoded by cysG.
- 4 H+ + IscU with bound [2Fe-2S] cluster → [2Fe-2S] iron-sulfur cluster + IscU scaffold protein in the cytosol. ISC [2Fe-2S] Transfer, encoded by (nifU and nifS) or (iscA and iscU).
- ATP + H+ + Molybdopterin → Adenylated molybdopterin + Diphosphate in the cytosol. Molybdopterin adenylyltransferase (EC 2.7.7.75), encoded by moaB.
- Molybdenum cofactor + Adenylated molybdopterin → AMP + Bis-molybdenum cofactor + Cu2+ in the cytosol. Bis-molybdenum cofactor synthase, encoded by ACZ5DL_RS17055.
- Bis-molybdenum cofactor + GTP + H+ → Bis-molybdopterin mono-guanine dinucleotide + Diphosphate in the cytosol. Bis-molybdopterin guanine dinucleotide synthase (single GDP), encoded by WP_012700046.1.
- Bis-molybdopterin mono-guanine dinucleotide + GTP + H+ → Bis-molybdopterin guanine dinucleotide + Diphosphate in the cytosol. Bis-molybdopterin guanine dinucleotide synthase, encoded by WP_012700046.1.
- 2 H+ + Molybdate + Adenylated molybdopterin → AMP + Cu2+ + H2O + Molybdenum cofactor in the cytosol. Molybdenum cofactor synthase, encoded by ACZ5DL_RS17055.
- D-Ribulose 5-phosphate → 3,4-dihydroxy-2-butanone 4-phosphate + Formate + H+ in the cytosol. 3,4-Dihydroxy-2-butanone-4-phosphate synthase (EC 4.1.99.12), encoded by ribBA.
- ATP + Dihydropteroate + L-Glutamate → ADP + 7,8-Dihydrofolate + H+ + Phosphate in the cytosol. Dihydrofolate synthase (EC 6.3.2.17), encoded by folC.
- 7,8-Dihydrofolate + H+ + NADPH ⇌ NADP+ + 5,6,7,8-Tetrahydrofolate in the cytosol. Dihydrofolate reductase (EC 1.5.1.3), encoded by WP_012699682.1 or ACZ5DL_RS00940.
- D-Erythrose 4-phosphate + H2O + NAD+ ⇌ 4-Phospho-D-erythronate + 2 H+ + NADH in the cytosol. Erythrose 4-phosphate dehydrogenase (EC 1.2.1.72), encoded by epd or ACZ5DL_RS11535.
- 4-Phospho-D-erythronate + NAD+ ⇌ H+ + NADH + 2-Oxo-3-hydroxy-4-phosphobutanoate in the cytosol. Erythronate 4-phosphate (4per) dehydrogenase (EC 1.1.1.290), encoded by pdxB.
- L-Glutamate + 2-Oxo-3-hydroxy-4-phosphobutanoate ⇌ 2-Oxoglutarate + O-Phospho-4-hydroxy-L-threonine in the cytosol. O-Phospho-4-hydroxy-L-threonine:2-oxoglutarate aminotransferase (EC 2.6.1.52), encoded by serC.
- H2O + O-Phospho-4-hydroxy-L-threonine → 4-Hydroxy-L-threonine + Phosphate in the cytosol. 4-Hydroxy-L-threonine synthase (EC 4.2.3.1), encoded by thrC.
- 4-Hydroxy-L-threonine + ATP → ADP + H+ + O-Phospho-4-hydroxy-L-threonine in the cytosol. 4-Hydroxy-L-threonine kinase (EC 2.7.1), no gene assigned.
- FAD + H+ + NADH → FADH2 + NAD+ in the cytosol. FAD reductase (EC 1.5.1.45), encoded by ACZ5DL_RS16620 or ACZ5DL_RS01285.
- FADH2 + 2 Fe3+ → FAD + 2 Fe2+ + 2 H+ in the cytosol. Fe(III) reduction, encoded by ACZ5DL_RS01285.
- ATP + L-Cysteine + L-Glutamate → ADP + Gamma-L-Glutamyl-L-cysteine + H+ + Phosphate in the cytosol. Gamma-glutamylcysteine synthetase (EC 6.3.2.2), encoded by gshA.
- ATP + Gamma-L-Glutamyl-L-cysteine + Glycine → ADP + Reduced glutathione + H+ + Phosphate in the cytosol. Glutathione synthetase (EC 6.3.2.3), encoded by gshB.
- Formaldehyde + Reduced glutathione ⇌ Hydroxymethylglutathione in the cytosol. Formaldehyde glutathione ligase (spontaneous) (EC 4.4.1.22), spontaneous (no gene).
- Hydroxymethylglutathione + NAD+ ⇌ S-Formylglutathione + H+ + NADH in the cytosol. Formaldehyde dehydrogenase (EC 1.1.1, 1.1.1.284), encoded by ACZ5DL_RS05420.
- S-Formylglutathione + H2O → Formate + Reduced glutathione + H+ in the cytosol. S-Formylglutathione hydralase (EC 3.1.2.12), encoded by fghA.
- Oxidized glutathione + H+ + NADPH ⇌ 2 Reduced glutathione + NADP+ in the cytosol. Glutathione oxidoreductase (EC 1.8.1.7), encoded by gorA.
- Reduced glutathione + H2O → Cys-Gly + L-Glutamate in the periplasm. Glutathione hydralase (periplasmic) (EC 3.4.19, 3.4.19.13), encoded by ggt.
- GTP + H2O → 2-Amino-4-hydroxy-6-(erythro-1,2,3-trihydroxypropyl)dihydropteridine triphosphate + Formate + H+ in the cytosol. GTP cyclohydrolase I (EC 3.5.4.16), encoded by folE.
- 2-Amino-4-hydroxy-6-(erythro-1,2,3-trihydroxypropyl)dihydropteridine triphosphate + H2O → Dihydroneopterin monophosphate + H+ + Diphosphate in the cytosol. Dihydroneopterin triphosphate pyrophosphatase (EC 3.6.1.67), encoded by ACZ5DL_RS17415 or WP_012700473.1 or ACZ5DL_RS14265 or recQ or ACZ5DL_RS00880.
- Dihydroneopterin monophosphate + H2O → Dihydroneopterin + Phosphate in the cytosol. Dihydroneopterin monophosphate dephosphorylase (EC 3.6.1.-), encoded by WP_012700473.1 or ACZ5DL_RS14265 or recQ or ACZ5DL_RS00880.
- ATP + GTP → AMP + Guanosine 3'-diphosphate 5'-triphosphate + H+ in the cytosol. GTP diphosphokinase (EC 2.7.6.5), encoded by relA.
- Guanosine 3'-diphosphate 5'-triphosphate + H2O → H+ + Phosphate + Guanosine 3',5'-bis(diphosphate) in the cytosol. Guanosine-5'-triphosphate,3'-diphosphate diphosphatase (EC 3.6.1.40), encoded by ppx.
- H2O + Guanosine 3',5'-bis(diphosphate) → GDP + Diphosphate in the cytosol. Guanosine-3',5'-bis(diphosphate) 3'-diphosphatase (EC 3.1.7.2), encoded by spoT.
- 4-Amino-5-hydroxymethyl-2-methylpyrimidine + ATP → 4-Amino-2-methyl-5-phosphomethylpyrimidine + ADP + H+ in the cytosol. Hydroxymethylpyrimidine kinase (ATP) (EC 2.7.1.49), encoded by thiE or ACZ5DL_RS19300 or cysZ.
- Chorismate ⇌ Isochorismate in the cytosol. Isochorismate synthase (EC 5.4.4.2), encoded by ACZ5DL_RS13680.
- H2O + Isochorismate → 2,3-Dihydro-2,3-dihydroxybenzoate + Pyruvate in the cytosol. Isochorismatase (EC 3.3.2.1), encoded by WP_012700724.1.
- 2,3-Dihydro-2,3-dihydroxybenzoate + NAD+ ⇌ 2,3-Dihydroxybenzoate + H+ + NADH in the cytosol. 2,3-dihydro-2,3-dihydroxybenzoate dehydrogenase (EC 1.3.1.28), encoded by ACZ5DL_RS13700.
- 2,3-Dihydroxybenzoate + ATP + H+ → (2,3-Dihydroxybenzoyl)adenylate + Diphosphate in the cytosol. 2,3-dihydroxybenzoate adenylate synthase (EC 2.7.7.58), encoded by ACZ5DL_RS13685.
- 3 (2,3-Dihydroxybenzoyl)adenylate + 3 L-seryl-AMP → 6 AMP + Enterochelin + 9 H+ in the cytosol. Enterochelin synthase, encoded by ACZ5DL_RS08045.
- 3 (2,3-Dihydroxybenzoyl)adenylate + 3 L-seryl-AMP → 6 AMP + Enterochelin + 6 H+ in the cytosol. Enterochelin synthase, encoded by ACZ5DL_RS08045.
- H+ + Octanoyl-ACP (n-C8:0ACP) → Acyl carrier protein + Octanoate (protein bound) in the cytosol. Lipoyl(octanoyl) transferase, encoded by lipB.
- 3-Methyl-2-oxobutanoate + H2O + 5,10-Methylenetetrahydrofolate → 2-Dehydropantoate + 5,6,7,8-Tetrahydrofolate in the cytosol. 3-methyl-2-oxobutanoate hydroxymethyltransferase (EC 2.1.2.11), encoded by panB or panB.
- 2-Dehydropantoate + H+ + NADPH → NADP+ + (R)-Pantoate in the cytosol. 2-dehydropantoate 2-reductase (EC 1.1.1.169), encoded by WP_012699986.1 or ACZ5DL_RS02190.
- H2O + NAD+ → AMP + 2 H+ + NMN in the cytosol. NAD diphosphatase (EC 3.6.1.9), encoded by WP_012701321.1 or ligA.
- H2O + NMN → H+ + Nicotinamide + Alpha-D-Ribose 5-phosphate in the cytosol. NMN nucleosidase (EC 3.2.2.14), no gene assigned.
- H2O + Nicotinamide → Nicotinate + Ammonium in the cytosol. Nicotinamidase (EC 3.5.1.19), encoded by ACZ5DL_RS12550 or pncA.
- ATP + NAD+ → ADP + H+ + NADP+ in the cytosol. NAD kinase (EC 2.7.1.23), encoded by ACZ5DL_RS07700.
- ATP + Deamino-NAD+ + Ammonium → AMP + H+ + NAD+ + Diphosphate in the cytosol. NAD synthase (nh3) (EC 6.3.1.5), encoded by WP_012699840.1.
- H2O + NMN → Phosphate + N Ribosylnicotinamide C11H15N2O5 in the extracellular space. Nmn hydrolysis (EC 3.1.3.5), encoded by queD.
- N-((R)-4-Phosphopantothenoyl)-L-cysteine + H+ → CO2 + Pantetheine 4'-phosphate in the cytosol. Phosphopantothenoylcysteine decarboxylase (EC 4.1.1.36), encoded by coaBC.
- ATP + H+ + Pantetheine 4'-phosphate → Dephospho-CoA + Diphosphate in the cytosol. Pantetheine-phosphate adenylyltransferase (EC 2.7.7.3), encoded by coaD.
- ATP + Dephospho-CoA → ADP + CoA + H+ in the cytosol. Dephospho-CoA kinase (EC 2.7.1.24), encoded by coaE.
- ATP + H+ + L-Serine ⇌ Diphosphate + L-seryl-AMP in the cytosol. (L-seryl)adenylate synthase, encoded by ACZ5DL_RS13710 or ACZ5DL_RS13695.
- 2-Succinyl-6-hydroxy-2,4-cyclohexadiene-1-carboxylate → H2O + O-Succinylbenzoate in the cytosol. O-succinylbenzoate-CoA synthase (EC 4.2.1.113), no gene assigned.
- ATP + CoA + O-Succinylbenzoate → AMP + Diphosphate + O-Succinylbenzoyl-CoA in the cytosol. O-succinylbenzoate-CoA ligase (EC 6.2.1.26), encoded by ACZ5DL_RS13230.
- O-Succinylbenzoyl-CoA → CoA + 1,4-Dihydroxy-2-naphthoate in the cytosol. Naphthoate synthase (EC 4.1.3.36), encoded by ACZ5DL_RS06285.
- Coproporphyrinogen III + 2 H+ + O2 → 2 CO2 + 2 H2O + Protoporphyrinogen IX in the cytosol. Coproporphyrinogen oxidase (O2 required) (EC 1.3.3.3), encoded by WP_012698718.1.
- 1.5 O2 + Protoporphyrinogen IX → 3 H2O + Protoporphyrin in the cytosol. Protoporphyrinogen oxidase (aerobic) (EC 1.3.3.4), encoded by prmB or hemJ.
- 2 S-Adenosyl-L-methionine + Coproporphyrinogen III → 2 CO2 + 2 5'-Deoxyadenosine + 2 L-Methionine + Protoporphyrinogen IX in the cytosol. Oxygen Independent coproporphyrinogen-III oxidase (EC 1.3.99.22), encoded by WP_012698988.1 or hemN.
- L-Glutamate 1-semialdehyde ⇌ 5-Amino-4-oxopentanoate in the cytosol. Glutamate-1-semialdehyde aminotransferase (EC 5.4.3.8), encoded by hemL.
- 2 5-Amino-4-oxopentanoate → H+ + 2 H2O + Porphobilinogen in the cytosol. Porphobilinogen synthase (EC 4.2.1.24), encoded by hemB.
- H2O + 4 Porphobilinogen → Hydroxymethylbilane + 4 Ammonium in the cytosol. Hydroxymethylbilane synthase (EC 4.3.1.8), encoded by hemC.
- Hydroxymethylbilane → H2O + Uroporphyrinogen III in the cytosol. Uroporphyrinogen-III synthase (EC 4.2.1.75), encoded by ACZ5DL_RS01185.
- 2 S-Adenosyl-L-methionine + Uroporphyrinogen III → 2 S-Adenosyl-L-homocysteine + Dihydrosirohydrochlorin + H+ in the cytosol. Uroporphyrinogen methyltransferase (EC 2.1.1.107), encoded by cobA or cysG or WP_012703225.1.
- Dihydrosirohydrochlorin + NAD+ → H+ + NADH + Sirohydrochlorin in the cytosol. Sirohydrochlorin dehydrogenase (NAD) (EC 1.3.1.76), encoded by cysG.
- 4 H+ + Uroporphyrinogen III → 4 CO2 + Coproporphyrinogen III in the cytosol. Uroporphyrinogen decarboxylase (uroporphyrinogen III) (EC 4.1.1.37), encoded by hemE.
- L-Glutamyl-tRNA(Glu) + H+ + NADPH → L-Glutamate 1-semialdehyde + NADP+ + TRNA (Glu) in the cytosol. Glutamyl-tRNA reductase (EC 1.2.1.70), encoded by hemA.
- ATP + L-Glutamate + TRNA (Glu) → AMP + L-Glutamyl-tRNA(Glu) + Diphosphate in the cytosol. Glutamyl-tRNA synthetase (EC 6.1.1.24), encoded by gltX or gluQRS.

Genes: ACZ5DL_RS10395, thrC, pabC, mltG, ubiE, rraA, thiC, WP_072432509.1, panD, nadB, ACZ5DL_RS09505, ACZ5DL_RS17055, WP_012700046.1, bioB, ispE, ACZ5DL_RS00770, moaC, pqqE, WP_012698718.1, WP_012698988.1, hemN, ribBA, ACZ5DL_RS13700, ACZ5DL_RS13685, WP_012699682.1, ACZ5DL_RS00940, folC, ispA, WP_012701929.1, rpsA, WP_012700473.1, ACZ5DL_RS14265, recQ, ACZ5DL_RS00880, ACZ5DL_RS17415, coaE, WP_012699986.1, ACZ5DL_RS02190, WP_012702408.1, dxs, epd, ACZ5DL_RS11535, ACZ5DL_RS08045, ACZ5DL_RS16620, ACZ5DL_RS01285, ACZ5DL_RS05420, hemH, ribF, ACZ5DL_RS13845, ssuE, hemL, gshA, hemA, gltX, gluQRS, gorA, ggt, gshB, folE, ppx, relA, ubiA, cyoE, hemC, thiE, ACZ5DL_RS19300, cysZ, nifU, nifS, iscU, ACZ5DL_RS04665, cyaY, iscA, ACZ5DL_RS13680, WP_012700724.1, ACZ5DL_RS20315, idi, ispH, lipB, lipA, ACZ5DL_RS19015, ispF, ispD, ACZ5DL_RS18400, panB, moaB, moaE, ACZ5DL_RS04175, WP_012701321.1, ligA, ACZ5DL_RS07700, WP_012699840.1, queD, ACZ5DL_RS12550, pncA, nadC, ACZ5DL_RS06285, ACZ5DL_RS04470, serC, ubiD, ubiB, panC, ACZ5DL_RS20095, pdxH, pdxJ, WP_012703150.1, pdxB, ACZ5DL_RS20770, hemB, coaBC, spoT, prmB, hemJ, coaD, nadA, WP_012700803.1, ribH, ACZ5DL_RS20440, ACZ5DL_RS13710, ACZ5DL_RS13695, fghA, cysG, ACZ5DL_RS13230, thiL, thiI, uppS, cobA, WP_012703225.1, ACZ5DL_RS01185, hemE

Subsystem: Cofactor and Prosthetic Group Biosynthesis